Organism: Rattus norvegicus (translated from human by orthology)

Regulation collected from pathway and interaction resources:
1. A6I866 acts on [this gene product] [Adhesome, BioGRID, HINT, HPRD, IntAct, Lit-BM-17, SPIKE, Sparser, Wang; PMID 10592173, 11331308, 11694518, 12432066, 15284246, 16189514, 17353931, 17553790, 19798050, 21516116, 23612611, 23877428, 26186194, 22441983, 20005845, 25502805, 25852190, 26496610, 30367047, 32707033, 33961781, 35271311, 25416956, 31515488, 32296183, 23455922, 25738875]
2. Akt1 (RAC-alpha serine/threonine-protein kinase) activates [this gene product] [Adhesome, BioGRID, HPRD, PhosphoPoint, SPIKE, Wang; PMID 10592173, 11313365, 11825911, 9736715, 11278835, 11445557, 11546794, 12149249, 12176337, 14500673, 16189514]
3. Itgb1 activates [this gene product] [Adhesome, BioGRID, CA1, Cui2007, HINT, HPRD, Lit-BM-17, SPIKE, Wang; PMID 11402068, 8538749, 9736715, 18339839, 16189514]
4. A0A8I6A2T9 activates [this gene product] [Adhesome, InnateDB, Kinexus, PhosphoSite, REACH, RLIMS-P, SIGNOR, Sparser, Wang, iPTMnet; PMID 17420447, 22521536, 25738875, 27642646]
5. Gsk3b acts on [this gene product] [HPRD, NetPath, PhosphoPoint, SPIKE; PMID 16936772, 9736715, 16799642, 16189514]
6. Prkca activates [this gene product] [KEGG, NetworKIN, PhosphoSite, REACH, RLIMS-P, Sparser, iPTMnet; PMID 17570479, 17420447, 22521536]
7. [this gene product] activates [this gene product] [HPRD, NetPath, PhosphoSite, SIGNOR, iPTMnet, phosphoELM; PMID 11313365, 16799642]
8. A6J6G1 activates [this gene product] [Adhesome, Wang; PMID 21900206]
9. Apc inhibits [this gene product] [NetPath, Wang; PMID 16799642]
10. Ilkap inhibits [this gene product] [Adhesome, HPRD, Lit-BM-17, Wang; PMID 11331582]
11. Itgav activates [this gene product] [Adhesome, Wang; PMID 8538749]
12. Itgb3 (Integrin beta-3) activates [this gene product] [Adhesome, HPRD, Wang; PMID 12372433]
13. Pdk1 acts on [this gene product] [PhosphoPoint, SPIKE; PMID 16189514]
14. Pdpk1 acts on [this gene product] [Adhesome, HPRD, PhosphoPoint; PMID 11313365]
15. Signalling regulators without a cited paper, each activates [this gene product]: A0A0G2QBZ5, A6H9Q3, Ccn2, Edn1, Grb2, Ppard, Rxra, Rxrg, Spp1, Vtn [Wang]; Pik3ca [Cui2007, Wang]; Prkaca [KEGG]
16. Erg represses transcription of [this gene product] [TRRUST, DoRothEA confidence D; PMID 23027626]
17. Ets1 induces transcription of [this gene product] [ExTRI, NTNU.Curated; PMID 19334037]
18. Twist1 represses transcription of [this gene product] [SIGNOR, TRRUST, DoRothEA confidence D; PMID 19051271]
19. Twist2 (Twist-related protein 2) represses transcription of [this gene product] [SIGNOR, TRRUST, DoRothEA confidence D; PMID 19051271]
20. Transcription factors without a cited paper, each regulates transcription of [this gene product]: A6HC66 [TFe, DoRothEA confidence A]
21. Binding partners, no direction known: A0A0G2JTH3 [HPRD, InnateDB; PMID 16936772]; A6I047 [HINT, SPIKE; PMID 17353931, 32707033, 17145710]; A6JM38 [HINT, IntAct, SPIKE; PMID 17353931, 25852190, 26496610, 32707033, 33961781, 35271311, 17145710]; Casp8 [Adhesome, HPRD, InnateDB; PMID 16936772]; Dpm1 [HINT, IntAct, SPIKE; PMID 17353931, 25852190, 17145710]; Fanci [HINT, IntAct, SPIKE; PMID 17353931, 32707033, 17145710]; Fermt2 [BioGRID, HINT; PMID 29237230, 25086068]; Slc4a1ap [IntAct, Lit-BM-17; PMID 17553790]

Target: Ilk
Identifier: A0A8I6AP40